Cell cycle organisation > mitosis and meiosis > chromosome segregation > kinetochore proteins > center kinetochore protein (Mis12)
Arabidopsis thaliana, MapMan bin assignment (PLAZA 5.0)

Identifier: 13.3.2.3.3
Parent bin: Cell cycle organisation > mitosis and meiosis > chromosome segregation > kinetochore proteins

Genes assigned to this bin (1):
- MIS12 (minichromosome instability 12 (mis12)-like protein)
